A KEGG organism pathway
Organism: Francisella persica (Prokaryotes > Bacteria > other Gammaproteobacteria > Francisella)
Projected from a reference pathway through KEGG orthologs, so not all of it need apply to this organism.

Interactions and regulation (reference wiring, genes placed by orthology):
ACH24_05545 [acrA] binds ACH24_05540 [acrB].
The complex of ACH24_05545 [acrA] + ACH24_05540 [acrB] binds ACH24_06425 [tolC].
ACH24_00595 [lpxA] activates KDO2-lipid A.

Genes:
ACH24_05545: hypothetical protein [K03585]
ACH24_05540: hypothetical protein [K18138]
ACH24_06425: membrane protein [K12340]
ACH24_00595: UDP-N-acetylglucosamine acyltransferase [K00677; EC 2.3.1.129]

The pathway described above: Cationic antimicrobial peptide (CAMP) resistance - Francisella persica
KEGG pathway fper01503
Class: Human Diseases > Drug resistance: antimicrobial
